A KEGG organism pathway
Organism: Corynebacterium canis (Prokaryotes > Bacteria > Actinomycetota > Corynebacterium)
The steps and any description are KEGG's general ones. This genome's genes are matched to them by orthology.

[Reaction sequence 1 (genes listed for only part of it)]
(1) Pyruvate => (R)-2-Methylmalate. Reaction R07399. No gene is listed for this step.
(2) (R)-2-Methylmalate <=> 2-Methylmaleate. (R)-2-Methylmalate <=> 2-Methylmaleate + H2O (R03896, EC 4.2.1.35). Catalysed by 3-isopropylmalate/(R)-2-methylmalate dehydratase large subunit: leuC (CCANI_06220); 3-isopropylmalate/(R)-2-methylmalate dehydratase small subunit: leuD (CCANI_06225).
(3) 2-Methylmaleate <=> D-erythro-3-Methylmalate. 2-Methylmaleate + H2O <=> D-erythro-3-Methylmalate (R03898, EC 4.2.1.35). Catalysed by 3-isopropylmalate/(R)-2-methylmalate dehydratase large subunit: leuC; 3-isopropylmalate/(R)-2-methylmalate dehydratase small subunit: leuD.
(4) D-erythro-3-Methylmalate <=> 2-Oxobutanoate. 2-Oxobutanoate + CO2 + NADH + H+ <=> D-erythro-3-Methylmalate + NAD+ (R00994, EC 1.1.1.85). Catalysed by 3-isopropylmalate dehydrogenase: leuB (CCANI_06100).

[Further reactions]
  Pyruvate => (S)-2-Acetolactate. (S)-2-Acetolactate + CO2 <=> 2 Pyruvate (R00226, EC 2.2.1.6). Catalysed by acetolactate synthase I/II/III large subunit: ilvB (CCANI_06025); acetolactate synthase I/III small subunit: ilvH (CCANI_06030).
  (S)-2-Acetolactate => (R)-Acetoin. (S)-2-Acetolactate <=> (R)-Acetoin + CO2 (R02948, EC 4.1.1.5). Catalysed by acetolactate decarboxylase: alsD (CCANI_05180).

The pathway described above: C5-Branched dibasic acid metabolism - Corynebacterium canis
KEGG pathway ccaw00660
Class: Metabolism > Carbohydrate metabolism
